Chlorella Ohadii GEM (fayazsoleymani/c_ohadii_GEM): L-lysine biosynthesis III
Organism: Chlorella ohadii
5 reactions and 9 genes.

1. aspartokinase;aspartate kinase I;aspartate kinase II;aspartate kinase III (ASPARTATEKIN-RXN), EC 2.7.2.4
   L-aspartate + ATP => L-aspartyl-4-phosphate + ADP  (cytoplasm)
   Genes: KAI7836463.1 and KAI7842465.1 and KAI7842466.1 and KAI7846055.1

2. diaminopimelate decarboxylase (DIAMINOPIMDECARB-RXN), EC 4.1.1.20
   meso-diaminopimelate + H+ => CO2 + L-lysine  (cytoplasm)
   Genes: KAI7844649.1 or KAI7844650.1

3. 4-hydroxy-tetrahydrodipicolinate synthase;dihydrodipicolinate synthase (DIHYDRODIPICSYN-RXN), EC 4.3.3.7
   L-aspartate 4-semialdehyde + pyruvate => (2S,4S)-4-hydroxy-2,3,4,5-tetrahydrodipicolinate + H2O + H+  (cytoplasm)
   Genes: KAI7838142.1

4. 4-hydroxy-tetrahydrodipicolinate reductase (RXN-14014), EC 1.17.1.8
   (2S,4S)-4-hydroxy-2,3,4,5-tetrahydrodipicolinate + NADH-P-OR-NOP + H+ => NAD-P-OR-NOP + H2O + (S)-2,3,4,5-tetrahydrodipicolinate  (cytoplasm)
   Genes: KAI7843316.1

5. aspartate-semialdehyde dehydrogenase;aspartate semialdehyde dehydrogenase;aspartate-beta-semialdehyde dehydrogenase (ASPARTATE-SEMIALDEHYDE-DEHYDROGENASE-RXN), EC 1.2.1.11
   H+ + NADPH + L-aspartyl-4-phosphate => phosphate + NADP+ + L-aspartate 4-semialdehyde  (mitochondrion)
   Genes: KAI7841084.1